# Vitamin B6 metabolism - Bacillus kandeliae
KEGG pathway bkn00750
Organism: Bacillus kandeliae (Prokaryotes > Bacteria > Bacilli > Bacillus)
Genes are placed on KEGG's reference pathway by orthology. The organism may not use every step.
Only part of this genome's gene assignments is listed here.
Class: Metabolism > Metabolism of cofactors and vitamins

[Reactions]
- 2-Oxo-3-hydroxy-4-phosphobutanoate <=> O-Phospho-4-hydroxy-L-threonine. O-Phospho-4-hydroxy-L-threonine + 2-Oxoglutarate <=> 2-Oxo-3-hydroxy-4-phosphobutanoate + L-Glutamate (R05085, EC 2.6.1.52). Catalysed by phosphoserine aminotransferase: serC (WDJ61_16610).
- D-Ribose 5-phosphate + D-Glyceraldehyde 3-phosphate + L-Glutamine => Pyridoxal phosphate. D-Ribose 5-phosphate + D-Glyceraldehyde 3-phosphate + L-Glutamine <=> Pyridoxal phosphate + L-Glutamate + 3 H2O + Orthophosphate (R10089, EC 4.3.3.6). Catalysed by pyridoxal 5'-phosphate synthase pdxS subunit: pdxS (WDJ61_00095); pyridoxal 5'-phosphate synthase pdxT subunit: pdxT (WDJ61_00100).
- O-Phospho-4-hydroxy-L-threonine => 4-Hydroxy-L-threonine. O-Phospho-4-hydroxy-L-threonine + H2O <=> 4-Hydroxy-L-threonine + Orthophosphate (R05086, EC 4.2.3.1). Catalysed by threonine synthase: thrC (WDJ61_09165).
- Pyridoxal => Pyridoxal phosphate. ATP + Pyridoxal <=> ADP + Pyridoxal phosphate (R00174, EC 2.7.1.35). Catalysed by pyridoxine kinase: thiD (WDJ61_01680), pdxK (WDJ61_17530).
- Pyridoxine => Pyridoxine phosphate. ATP + Pyridoxine <=> ADP + Pyridoxine phosphate (R01909, EC 2.7.1.35). Catalysed by pyridoxine kinase: thiD, pdxK.
- Pyridoxamine => Pyridoxamine phosphate. ATP + Pyridoxamine <=> ADP + Pyridoxamine phosphate (R02493, EC 2.7.1.35). Catalysed by pyridoxine kinase: thiD, pdxK.

[Modules complete in this genome]
- Pyridoxal phosphate biosynthesis, R5P + glyceraldehyde-3P + glutamine => pyridoxal-P (M00916)
